EMBL GEMs Fervidobacterium changbaicum DSM 17883: Xylan Metabolism
Organism: Fervidobacterium changbaicum DSM 17883
4 reactions and 2 genes.
The model file names no subsystems; reactions are grouped by the subsystem or pathway that their identifiers have in BiGG, VMH, KEGG or MetaCyc, so a group may be only a fragment of its pathway.

1. Alpha-glucuronidase, de-branching xylan
   H2O + Xylan (4 backbone units, 1 glcur side chain) <=> D-Glucuronate + Xylotetraose  (cytosol)

2. Exo-xylosidase
   3 H2O + Xylotetraose <=> 4 D-Xylose  (cytosol)
   Genes: WP_090222241.1 or WP_090223012.1

3. Exo-xylosidase
   2 H2O + Xylotriose <=> 3 D-Xylose  (cytosol)
   Genes: WP_090222241.1 or WP_090223012.1

4. Exo-xylosidase
   H2O + Xylobiose <=> 2 D-Xylose  (cytosol)
   Genes: WP_090222241.1 or WP_090223012.1